EMBL GEMs Silvibacterium bohemicum S15: Lipids
Organism: Silvibacterium bohemicum S15
6 reactions and 4 genes.
The model file names no subsystems; reactions are grouped by the subsystem or pathway that their identifiers have in BiGG, VMH, KEGG or MetaCyc, so a group may be only a fragment of its pathway.

1. Acetyl CoA C acyltransferase  decanoyl CoA, EC 2.3.1.16
   Acetyl-CoA + Decanoyl CoA ⇌ 3-Oxododecanoyl-CoA + CoA  (cytosol)
   Genes: WP_050057619.1

2. Acetyl CoA C acyltransferase  dodecanoyl CoA
   Acetyl-CoA + Dodecanoyl CoA n C120CoA ⇌ 3-Oxotetradecanoyl-CoA + CoA  (cytosol)
   Genes: WP_050057619.1

3. Acyl CoA dehydrogenase  2 methylbutnoyl CoA, EC 1.3.99.2
   O2 + 2 2-Methylbutanoyl-CoA → 2 H2O + 2 Trans-2-Methylbut-2-enoyl-CoA  (cytosol)
   Genes: WP_050057622.1 or WP_050062148.1

4. Acyl CoA dehydrogenase  decanoyl CoA, EC 1.1.1, 1.3.99.3
   NAD+ + Decanoyl CoA ⇌ Trans-Dec-2-enoyl-CoA + H+ + NADH  (cytosol)
   Genes: WP_050062148.1

5. Acyl CoA dehydrogenase  dodecanoyl CoA
   NAD+ + Dodecanoyl CoA n C120CoA ⇌ H+ + NADH + Trans Dodec 2 enoyl CoA  (cytosol)
   Genes: WP_050062148.1

6. 3 hydroxyacyl CoA dehydrogenase
   NAD+ + 3-Hydroxy-2-methylpropanoate → H+ + NADH + S Methylmalonate semialdehyde  (cytosol)
   Genes: WP_050057617.1